RNA polymerase in Aquisediminimonas profunda DS48-3

Genome GCF_019443285.1 (Alphaproteobacteria); 8 of 16 orthologous groups present.

- RpoA, DNA-directed RNA polymerase, alpha subunit/40 kD subunit (COG0202): K0O24_RS09140 (WP_219892441.1, 353 aa)
- RpoB, DNA-directed RNA polymerase, beta subunit/140 kD subunit (COG0085): K0O24_RS06725 (WP_219895096.1, 1386 aa)
- RpoC, DNA-directed RNA polymerase, beta' subunit/160 kD subunit (COG0086): K0O24_RS06730 (WP_219895097.1, 1417 aa)
- RpoD, DNA-directed RNA polymerase, sigma subunit (sigma70/sigma32) (COG0568): K0O24_RS12845 (WP_219893124.1, 682 aa), K0O24_RS14200 (WP_219893355.1, 305 aa)
- RpoE, DNA-directed RNA polymerase specialized sigma subunit, sigma24 family (COG1595): K0O24_RS03075 (WP_219894381.1, 207 aa), K0O24_RS03475 (WP_219894458.1, 191 aa), K0O24_RS05240 (WP_219894793.1, 197 aa), K0O24_RS07970 (WP_219895300.1, 174 aa), K0O24_RS09035 (WP_219892425.1, 199 aa), K0O24_RS13440 (WP_246611014.1, 186 aa), K0O24_RS13480 (WP_219893234.1, 210 aa), K0O24_RS13490 (WP_219895641.1, 350 aa), K0O24_RS14580 (WP_219893422.1, 195 aa), K0O24_RS15795 (WP_219893645.1, 188 aa)
- RpoN, DNA-directed RNA polymerase specialized sigma subunit, sigma54 homolog (COG1508): K0O24_RS02065 (WP_219894179.1, 496 aa)
- RpoZ, DNA-directed RNA polymerase, subunit K/omega (COG1758): K0O24_RS12945 (WP_219893141.1, 114 aa)
- FliA, DNA-directed RNA polymerase specialized sigma subunit (COG1191): K0O24_RS16615 (WP_219893799.1, 251 aa)
Not found in this genome: RpoE (COG3343), RpoEps (COG5503), RpoF (COG1460), RPB5 (COG2012), RPB7 (COG1095), RPB9 (COG1594), RPB11 (COG1761), RPC10 (COG1996)
